Pathway: Sulfur relay system - Burkholderia pseudomallei 1710b
KEGG pathway bpm04122
Organism: Burkholderia pseudomallei 1710b (Prokaryotes > Bacteria > Betaproteobacteria > Burkholderia)
Genes are placed on KEGG's reference pathway by orthology. The organism may not use every step.
Class: Genetic Information Processing > Folding, sorting and degradation

Interactions and regulation (reference wiring, genes placed by orthology)
iscS/iscS-2 activates sseA.
iscS/iscS-2 activates BURPS1710b_1839 [tusA].
moaD binds thiF.
moaD activates moaE.
iscS/iscS-2 activates thiF.

Genes
iscS (BURPS1710b_2733): cysteine desulfurase IscS [K04487; EC 2.8.1.7]
iscS-2 (BURPS1710b_A1225): cysteine desulfurase [K04487; EC 2.8.1.7]
sseA (BURPS1710b_A0847): rhodanese domain protein [K01011; EC 2.8.1.1, 2.8.1.2]
BURPS1710b_1839: conserved hypothetical protein [K04085; EC 2.8.1.-]
trmU (BURPS1710b_3396): tRNA (5-methylaminomethyl-2-thiouridylate)-methyltransferase [K00566; EC 2.8.1.13]
moaE (BURPS1710b_2392): molybdopterin converting factor, subunit 2 [K03635; EC 2.8.1.12]
moaA (BURPS1710b_2919): molybdenum cofactor biosynthesis protein A [K03639; EC 4.1.99.22]
moaD (BURPS1710b_2393): molybdopterin converting factor, subunit 1 [K03636]
thiF (BURPS1710b_0660): HesA/MoeB/ThiF family protein [K21029; EC 2.7.7.80]
moaC (BURPS1710b_0984): molybdenum cofactor biosynthesis protein C [K03637; EC 4.6.1.17]
BURPS1710b_2956: molybdopterin biosynthesis protein [K03831; EC 2.7.7.75]
thiS (BURPS1710b_3709): thiamine biosynthesis protein ThiS [K03154]
